One subsystem of Path2Models BMID000000142606, a genome-scale metabolic model of Candidatus Nitrosopumilus sp. AR2: 11 reactions and 12 genes.
The model assigns no subsystems; reactions are grouped by the KEGG pathway of their KEGG reaction, so a group may be only a fragment of its pathway. Arrows are two-way because the pipeline did not curate directions.

1. acetyl-CoA:acetoacetyl-CoA C-acetyltransferase (thioester-hydrolysing, carboxymethyl-forming), EC 2.3.3.10, 4.1.3.5
   H(+) + CoA + (3S)-3-hydroxy-3-methylglutaryl-CoA(5-) ⇌ acetoacetyl-CoA(4-) + H2O + acetyl-CoA(4-)  (intracellular)
   Genes: NSED_RS04615 [NSED_04555]
   KEGG R01978

2. Acetyl-CoA:acetyl-CoA C-acetyltransferase, EC 2.3.1.16, 2.3.1.9
   CoA + acetoacetyl-CoA(4-) ⇌ 2 acetyl-CoA(4-)  (intracellular)
   Genes: NSED_RS08925 [NSED_08890]
   KEGG R00238

3. Succinate-semialdehyde:NAD+ oxidoreductase, EC 1.2.1.16, 1.2.1.24
   2 H(+) + NADH(2-) + succinate(2-) ⇌ 4-oxobutanoate + H2O + NAD(+)  (intracellular)
   Genes: NSED_RS08745 [NSED_08705]
   KEGG R00713

4. Succinate-semialdehyde:NADP+ oxidoreductase, EC 1.2.1.16, 1.2.1.79
   2 H(+) + succinate(2-) + NADPH ⇌ 4-oxobutanoate + H2O + NADP(+)  (intracellular)
   Genes: NSED_RS08745 [NSED_08705]
   KEGG R00714

5. pyruvate:pyruvate acetaldehydetransferase (decarboxylating), EC 2.2.1.6, 4.1.3.18
   H(+) + 2 pyruvate ⇌ CO(2) + 2-acetyllactate  (intracellular)
   Genes: ilvN [NSED_06265] or ilvB [NSED_06270]
   KEGG R00006, R00226

6. (3R)-3-Hydroxybutanoyl-CoA hydro-lyase, EC 1.1.1.36, 4.2.1.55
   H2O + crotonoyl-CoA(4-) ⇌ (R)-3-hydroxybutanoyl-CoA(4-)  (intracellular)
   Genes: NSED_RS07285 [NSED_07245]
   KEGG R03027

7. R04254, EC 2.3.1.-
   CoA + poly(3-hydroxybutyrate) ⇌ (R)-3-hydroxybutanoyl-CoA(4-)  (intracellular)
   Genes: phaC [NSED_05715]
   KEGG R04254

8. Vinylacetyl-CoA delta3-delta2-isomerase, EC 5.3.3.3
   crotonoyl-CoA(4-) ⇌ vinylacetyl-CoA(4-)  (intracellular)
   Genes: NSED_RS00840 [NSED_00835]
   KEGG R03031

9. 4-hydroxybutanoyl-CoA hydro-lyase, EC 4.2.1.120
   H2O + vinylacetyl-CoA(4-) ⇌ 4-hydroxybutyryl-CoA(4-)  (intracellular)
   Genes: NSED_RS00840 [NSED_00835]
   KEGG R05337

10. Succinate:ubiquinone oxidoreductase, EC 1.3.5.1
   succinate(2-) + Ubiquinone ⇌ Ubiquinol + fumarate(2-)  (intracellular)
   Genes: NSED_RS01200 [NSED_01190] or NSED_RS01205 [NSED_01195] or NSED_RS01210 [NSED_01200] or NSED_RS01215 [NSED_01205]
   KEGG R02164

11. (S)-3-Hydroxybutanoyl-CoA hydro-lyase, EC 4.2.1.-, 4.2.1.116, 4.2.1.17, 4.2.1.55
   H2O + crotonoyl-CoA(4-) ⇌ (S)-3-hydroxybutanoyl-CoA(4-)  (intracellular)
   Genes: NSED_RS07285 [NSED_07245]
   KEGG R03026

Genes: NSED_RS08925, NSED_RS04615, NSED_RS08745, ilvN, ilvB, NSED_RS07285, phaC, NSED_RS00840, NSED_RS01200, NSED_RS01205, NSED_RS01210, NSED_RS01215

Subsystem: Butanoate metabolism